Thiamine diphosphate biosynthesis in Maribacter aurantiacus

Class: Cofactor biosynthesis. Proteins placed by automatic annotation (unreviewed entries).

Sub-pathway: thiamine diphosphate from thiamine phosphate
Step 1 of 1: thiamine-phosphate kinase (EC 2.7.4.16). Genes: thiL (FEK29_01050, A0A5R8MA48)
  thiamine phosphate + ATP = thiamine diphosphate + ADP [RHEA:15913]
